EMBL GEMs Bacillus drentensis FJAT 10044: Amino acids and related molecules
Organism: Bacillus drentensis FJAT 10044
24 reactions and 21 genes.
The model file names no subsystems; reactions are grouped by the subsystem or pathway that their identifiers have in BiGG, VMH, KEGG or MetaCyc, so a group may be only a fragment of its pathway.

reaction | equation | compartment | EC | gene rule | PMID
ACODA_1: Acetylornithine deacetylase | N2-Acetyl-L-ornithine + H2O => Acetate + L Ornithine | cytosol | 3.5.1.14, 3.5.1.16 | - | -
ADPDA: N6 acetyl LL 2 6 diaminoheptanedioate amidohydrolase | H2O + N6 Acetyl LL 2 6 diaminopimelate <=> LL-2,6-Diaminoheptanedioate + Acetate | cytosol | - | A6753_RS09340 | -
OCBT_1: Ornithine carbamoyltransferase | Carbamoyl phosphate + L Ornithine <=> L-Citrulline + H+ + Phosphate | cytosol | 2.1.3.3 | argF | -
ORNTA_1: Ornithine transaminase | 2-Oxoglutarate + L Ornithine => L-Glutamate + L-Glutamate 5-semialdehyde | cytosol | 2.6.1.13 | A6753_RS23055 | -
APTA1i: Acetyl L L diaminopimelate aminotransferase | L-Glutamate + N Acetyl L 2 amino 6 oxopimelate => 2-Oxoglutarate + N6 Acetyl LL 2 6 diaminopimelate | cytosol | - | A6753_RS09285 | -
HSTPTr: Histidinol phosphate transaminase | L-Glutamate + 3-(Imidazol-4-yl)-2-oxopropyl phosphate => 2-Oxoglutarate + H+ + L-Histidinol phosphate | cytosol | 2.6.1.9 | hisC or hisH | -
ORNTAC_1: Ornithine transacetylase | N2-Acetyl-L-ornithine + L-Glutamate <=> N-Acetyl-L-glutamate + L Ornithine | cytosol | 2.3.1.35 | argJ | -
APATi: Tetrahydrodipicolinate acetyltransferase | Acetyl-CoA + H2O + 2,3,4,5-Tetrahydrodipicolinate => CoA + N Acetyl L 2 amino 6 oxopimelate | cytosol | 2.3.1.-, 2.3.1.89 | dapD | -
ARGN_1: Arginase | L-Arginine + H2O => Urea + L Ornithine | cytosol | 3.5.3.1 | rocF | -
DHAD3: Dihydroxy acid dehydratase  2 3 dihydroxy 3 methylpentanoate | (R)-2,3-Dihydroxy-3-methylpentanoate => H2O + R 2 Oxo 3 methylpentanoate | cytosol | - | ilvD | -
ILEDHr: Isoleucine dehydrogenase | H2O + L-Isoleucine + NAD+ <=> H+ + NADH + Ammonium + R 2 Oxo 3 methylpentanoate | cytosol | 1.4.1.20, 1.4.1.9 | bcd | -
HIBD: 3 hydroxyisobutyrate dehydrogenase | NAD+ + 3-Hydroxy-2-methylpropanoate => H+ + NADH + 2R 2 Methyl 3 oxopropanoate | cytosol | - | - | -
IG3PS_1: Imidazole glycerol 3 phosphate synthase | L-Glutamine + 5-[(5-phospho-1-deoxyribulos-1-ylamino)methylideneamino]-1-(5-phosphoribosyl)imidazole-4-carboxamide => 5-Amino-1-(5-Phospho-D-ribosyl)imidazole-4-carboxamide + D-erythro-1-(Imidazol-4-yl)glycerol 3-phosphate + L-Glutamate + 2 H+ | cytosol | 2.4.2.-, 4.1.3.-, 4.3.2. | hisF | -
IGPDH_1: Imidazoleglycerol phosphate dehydratase | D-erythro-1-(Imidazol-4-yl)glycerol 3-phosphate + H+ => H2O + 3-(Imidazol-4-yl)-2-oxopropyl phosphate | cytosol | 4.2.1.19 | hisB | -
IZPN_1: Imidazolonepropionase | H2O + 4-Imidazolone-5-propanoate => N-Formimidoyl-L-glutamate | cytosol | 3.5.2, 3.5.2.7 | hutI | -
FGLU_1: Formimidoylglutamase | H2O + N-Formimidoyl-L-glutamate => L-Glutamate + Formamide | cytosol | 3.5.3.8 | A6753_RS12350 | -
MMSDHir: Methylmalonate semialdehyde dehydrogenase  acylating | CoA + NAD+ + S Methylmalonate semialdehyde => CO2 + NADH + Propanoyl-CoA | cytosol | - | A6753_RS14935 | -
PRAMPC_1: Phosphoribosyl AMP cyclohydrolase | H+ + H2O + 1-(5-Phosphoribosyl)-AMP => 1-(5-Phosphoribosyl)-5-[(5-phosphoribosylamino)methylideneamino]imidazole-4-carboxamide | cytosol | 3.5.4.19 | hisIE | -
SHSL3: O succinylhomoserine lyase  methanethiol | O-Succinyl-L-homoserine + Methanethiol => H+ + L-Methionine + Succinate | cytosol | 4.2.99.9 | A6753_RS22885 | -
METSR_R2: L methionine R oxide  H2O2 | Hydrogen peroxide + L-Methionine => H2O + L methionine R oxide | cytosol | - | msrB | -
METSR_R1: L methionine R oxide reductase  trdrd | Reduced thioredoxin + L methionine R oxide => H2O + L-Methionine + Oxidized thioredoxin | cytosol | - | msrB | -
METSR_S2: L methionine S oxide reductase  H2O2 | Hydrogen peroxide + L-Methionine => H2O + L Methionine S oxide | cytosol | - | msrA | -
METSR_S1: L methionine S oxide reductase  trdrd | Reduced thioredoxin + L Methionine S oxide => H2O + L-Methionine + Oxidized thioredoxin | cytosol | 1.8.4.13, 1.8.4.14 | msrA | -
TRPAS1: Tryptophanase  L cysteine | L-Cysteine + H2O => H+ + Hydrogen sulfide + Ammonium + Pyruvate | cytosol | 4.4.1.1, 4.4.1.28, 4.4.1.8 | A6753_RS20950 | -

Genes: A6753_RS09340, dapD, A6753_RS09285, rocF, ilvD, A6753_RS12350, hisC, hisH, hisF, hisB, bcd, hutI, msrB, msrA, A6753_RS14935, argF, A6753_RS23055, argJ, hisIE, A6753_RS22885, A6753_RS20950